Vesicle trafficking > post-Golgi trafficking > vesicle tethering > RAB-GTPase membrane association > RAB-GDI displacement factor (GDF) activities
Eragrostis curvula, MapMan bin assignment (PLAZA 5.0)

Identifier: 22.3.4.4.3
Parent bin: Vesicle trafficking > post-Golgi trafficking > vesicle tethering > RAB-GTPase membrane association
Child terms with annotated genes: Vesicle trafficking > post-Golgi trafficking > vesicle tethering > RAB-GTPase membrane association > RAB-GDI displacement factor (GDF) activities > A-class Rab-GDF protein (1); Vesicle trafficking > post-Golgi trafficking > vesicle tethering > RAB-GTPase membrane association > RAB-GDI displacement factor (GDF) activities > B-G-class Rab-GDF protein (10); Vesicle trafficking > post-Golgi trafficking > vesicle tethering > RAB-GTPase membrane association > RAB-GDI displacement factor (GDF) activities > H-class Rab-GDF protein (1)

Vesicle trafficking > post-Golgi trafficking > vesicle tethering > RAB-GTPase membrane association > RAB-GDI displacement factor (GDF) activities > A-class Rab-GDF protein (1):
EJB05_35814

Vesicle trafficking > post-Golgi trafficking > vesicle tethering > RAB-GTPase membrane association > RAB-GDI displacement factor (GDF) activities > B-G-class Rab-GDF protein (10):
EJB05_36007 EJB05_33068 EJB05_30128 EJB05_55297 EJB05_35954 EJB05_55295 EJB05_31003 EJB05_04008 EJB05_04579 EJB05_33058

Vesicle trafficking > post-Golgi trafficking > vesicle tethering > RAB-GTPase membrane association > RAB-GDI displacement factor (GDF) activities > H-class Rab-GDF protein (1):
EJB05_44463
